Propanoate metabolism in Methylobacterium radiotolerans JCM 2831
Subsystem of AGORA2 Methylobacterium radiotolerans JCM 2831, a genome-scale metabolic model of Methylobacterium radiotolerans JCM 2831, version 2.01. It holds 12 reactions and 29 genes.
Reactions are grouped by the subsystem they have in other AGORA2 strains.

reaction | equation | compartment | EC | gene rule | PMID
2-Hydroxybutyrate:NAD+ Oxidoreductase | 2-Hydroxybutyrate + Nicotinamide adenine dinucleotide <-> 2-Oxobutanoate + proton + Nicotinamide adenine dinucleotide - reduced | cytoplasm | 1.1.1.27 | g.1428.peg.5940 or g.1428.peg.1777 or g.1428.peg.2331 | -
Acetoacetyl Coenzyme A:Acetate Coa-Transferase | Acetoacetate + ATP + Coenzyme A -> Acetoacetyl-CoA + AMP + Diphosphate | cytoplasm | 6.2.1.16 | unknown gene and (g.1428.peg.5405 or g.1428.peg.4523 or g.1428.peg.868 or g.1428.peg.2962 or g.1428.peg.6245 or g.1428.peg.47 or g.1428.peg.6226 or g.1428.peg.5154) | -
Methylmalonyl-CoA mutase | Succinyl-CoA <-> (R)-methylmalonyl-CoA(5-) | cytoplasm | 5.4.99.2 | g.1428.peg.2045 | -
methylmalonyl-CoA epimerase | (R)-methylmalonyl-CoA(5-) <-> (S)-methylmalonyl-CoA(5-) | cytoplasm | 5.1.99.1 | g.1428.peg.1567 or g.1428.peg.439 or g.1428.peg.5893 or g.1428.peg.4372 or g.1428.peg.5512 | -
S 2 Methyl 3 oxopropanoyl CoA pyruvate carboxyltransferase | (S)-methylmalonyl-CoA(5-) + Pyruvate <-> Oxaloacetate + Propanoyl-CoA | cytoplasm | - | g.1428.peg.653 | -
Malonyl CoA pyruvate carboxytransferase | Malonyl-CoA + Pyruvate <-> Acetyl-CoA + Oxaloacetate | cytoplasm | - | g.1428.peg.653 | -
2-Methylcitrate Synthase | Water + Oxaloacetate + Propanoyl-CoA -> 2-methylcitrate(3-) + Coenzyme A + proton | cytoplasm | 2.3.3.5 | g.1428.peg.4539 | -
2-methylcitrate dehydratase | 2-methylcitrate(3-) -> (Z)-but-2-ene-1,2,3-tricarboxylate + Water | cytoplasm | 4.2.1.79 | g.1428.peg.5116 or g.1428.peg.2069 | -
Propionyl-CoA carboxylase | ATP + Bicarbonate + Propanoyl-CoA -> ADP + proton + (S)-methylmalonyl-CoA(5-) + hydrogenphosphate | cytoplasm | 6.4.1.3 | g.1428.peg.2278 | -
3-Oxopropanoate:NADP+ oxidoreductase (decarboxylating, CoA-acetylating) | Coenzyme A + 3-oxopropanoate + Nicotinamide adenine dinucleotide phosphate <-> proton + Malonyl-CoA + Nicotinamide adenine dinucleotide phosphate - reduced | cytoplasm | - | g.1428.peg.211 | -
Propionate kinase | ADP + Propanoyl phosphate <-> ATP + Propionate | cytoplasm | 2.7.2.1 | g.1428.peg.1184 or g.1428.peg.3113 | -
Acetate Coenzyme A Ligase (ADP-Forming) | ATP + Coenzyme A + Propionate -> ADP + hydrogenphosphate + Propanoyl-CoA | cytoplasm | 6.2.1.13 | unknown gene and (g.1428.peg.5128 or g.1428.peg.5158 or g.1428.peg.795 or g.1428.peg.3682) | -